IMP biosynthesis via salvage pathway in Cryobacterium lyxosi

Class: Purine metabolism. Proteins placed by automatic annotation (unreviewed entries).

Sub-pathway: IMP from hypoxanthine
Step 1 of 1: hypoxanthine phosphoribosyltransferase (EC 2.4.2.8). Genes: hpt (E3T27_15765, A0A4R8ZCA2)
  IMP + diphosphate = hypoxanthine + 5-phospho-alpha-D-ribose 1-diphosphate [RHEA:17973]
  GMP + diphosphate = guanine + 5-phospho-alpha-D-ribose 1-diphosphate [RHEA:25424]
